Fatty acid biosynthesis in Planctomyces bekefii

Class: Lipid metabolism. Proteins placed by automatic annotation (unreviewed entries).

Member: beta-ketoacyl-[acyl-carrier-protein] synthase I (EC 2.3.1.41); beta-ketoacyl-[acyl-carrier-protein] synthase II (EC 2.3.1.179). Genes: fabF (E3A20_14620, A0A5C6M5Z1)
  a fatty acyl-[ACP] + malonyl-[ACP] + H(+) = a 3-oxoacyl-[ACP] + holo-[ACP] + CO2 [RHEA:22836]
  (9Z)-hexadecenoyl-[ACP] + malonyl-[ACP] + H(+) = 3-oxo-(11Z)-octadecenoyl-[ACP] + holo-[ACP] + CO2 [RHEA:55040]
Other members. Genes: accB (E3A20_03900, A0A5C6MBL2)
